L-serine biosynthesis in Pediculus humanus corporis

Class: Amino-acid biosynthesis. Proteins placed by automatic annotation (unreviewed entries).

Sub-pathway: L-serine from 3-phospho-D-glycerate
Step 2 of 3: phosphoserine transaminase (EC 2.6.1.52). Genes: 8231719 (E0VYZ3)
  O-phospho-L-serine + 2-oxoglutarate = 3-phosphooxypyruvate + L-glutamate [RHEA:14329]
  4-(phosphooxy)-L-threonine + 2-oxoglutarate = (R)-3-hydroxy-2-oxo-4-phosphooxybutanoate + L-glutamate [RHEA:16573]
